Propanoate degradation in Xenorhabdus poinarii G6

Class: Organic acid metabolism. Proteins placed by automatic annotation (unreviewed entries).

Member: aconitate hydratase (EC 4.2.1.3); 2-methylcitrate dehydratase (EC 4.2.1.79). Genes: prpD (XPG1_0851, A0A068R0Q3)
  citrate = D-threo-isocitrate [RHEA:10336]
  (2S,3S)-2-methylcitrate = 2-methyl-cis-aconitate + H2O [RHEA:17725]
Member: aconitate hydratase (EC 4.2.1.3); 2-methylisocitrate dehydratase (EC 4.2.1.99). Genes: acnB (XPG1_0730, A0A068R2N7)
  citrate = D-threo-isocitrate [RHEA:10336]
  (2S,3R)-3-hydroxybutane-1,2,3-tricarboxylate = 2-methyl-cis-aconitate + H2O [RHEA:17941]
Member: methylisocitrate lyase (EC 4.1.3.30). Genes: prpB (XPG1_0853, A0A068QZY1)
  (2S,3R)-3-hydroxybutane-1,2,3-tricarboxylate = pyruvate + succinate [RHEA:16809]
